Glycerophospholipid metabolism in Blastochloris viridis ATCC 19567
Subsystem of EMBL GEMs Blastochloris viridis ATCC 19567, a genome-scale metabolic model of Blastochloris viridis ATCC 19567. It holds 119 reactions and 20 genes.
The model file names no subsystems; reactions are grouped by the subsystem or pathway that their identifiers have in BiGG, VMH, KEGG or MetaCyc, so a group may be only a fragment of its pathway.

- Dodecanoyl-ACP (n-C12:0ACP) + H+ + Phosphate => Acyl carrier protein + Dodecanoly-phosphate (n-C12:0) in the cytosol. Acyl-(acyl carrier protein):phosphate acyltransferase (C12:0), encoded by WP_082416997.1 or (WP_055036423.1 and WP_082416997.1).
- Dodecanoly-phosphate (n-C12:0) + Glycerol 3-phosphate => 1-dodecanoyl-sn-glycerol 3-phosphate + H+ + Phosphate in the cytosol. Acyl-phosphate:glycerol-3-phosphate acyltransferase (C12:0), encoded by WP_055037223.1.
- 1-dodecanoyl-sn-glycerol 3-phosphate + Dodecanoyl-ACP (n-C12:0ACP) => Acyl carrier protein + 1,2-didodecanoyl-sn-glycerol 3-phosphate in the cytosol. 1-tetradecanoyl-sn-glycerol 3-phosphate O-acyltransferase (n-C12:0) (EC 2.3.1.51), encoded by WP_055036019.1.
- CTP + H+ + 1,2-didodecanoyl-sn-glycerol 3-phosphate => CDP-1,2-didodecanoylglycerol + Diphosphate in the cytosol. CDP-diacylglycerol synthetase (n-C12:0) (EC 2.7.7.41), encoded by WP_055038855.1.
- CDP-1,2-didodecanoylglycerol + Glycerol 3-phosphate => CMP + H+ + Phosphatidylglycerophosphate (didodecanoyl, n-C12:0) in the cytosol. Phosphatidylglycerol synthase (n-C12:0) (EC 2.7.8.5), encoded by WP_055036743.1 or WP_055037862.1.
- CDP-1,2-didodecanoylglycerol + L-Serine => CMP + H+ + Phosphatidylserine (didodecanoyl, n-C12:0) in the cytosol. Phosphatidylserine syntase (n-C12:0) (EC 2.7.8.8), no gene assigned.
- H+ + Phosphatidylserine (didodecanoyl, n-C12:0) => CO2 + Phosphatidylethanolamine (didodecanoyl, n-C12:0) in the cytosol. Phosphatidylserine decarboxylase (n-C12:0) (EC 4.1.1.65), no gene assigned.
- Dodecanoly-phosphate (n-C12:0) + H2O => Dodecanoate (n-C12:0) + 2 H+ + Phosphate in the cytosol. Acylphosphatase (C12:0), encoded by WP_055037032.1.
- 2-Acyl-sn-glycero-3-phosphoethanolamine (n-C12:0) + ATP + Dodecanoate (n-C12:0) => AMP + Phosphatidylethanolamine (didodecanoyl, n-C12:0) + Diphosphate in the cytosol. 2-acyl-glycerophospho-ethanolamine acyltransferase (n-C12:0), encoded by WP_055036377.1 or WP_055037756.1.
- 2-Acyl-sn-glycero-3-phosphoglycerol (n-C12:0) + ATP + Dodecanoate (n-C12:0) => AMP + Phosphatidylglycerol (didodecanoyl, n-C12:0) + Diphosphate in the cytosol. 2-acyl-glycerophospho-glycerol acyltransferase (n-C12:0), encoded by WP_055036377.1 or WP_055037756.1.
- H+ + Myristoyl-ACP (n-C14:0ACP) + Phosphate => Acyl carrier protein + Tetradecanoyl-phosphate (n-C14:0) in the cytosol. Acyl-(acyl carrier protein):phosphate acyltransferase (C14:0), encoded by WP_082416997.1 or (WP_055036423.1 and WP_082416997.1).
- Glycerol 3-phosphate + Tetradecanoyl-phosphate (n-C14:0) => 1-tetradecanoyl-sn-glycerol 3-phosphate + H+ + Phosphate in the cytosol. Acyl-phosphate:glycerol-3-phosphate acyltransferase (C14:0), encoded by WP_055037223.1.
- 1-tetradecanoyl-sn-glycerol 3-phosphate + Myristoyl-ACP (n-C14:0ACP) => Acyl carrier protein + 1,2-ditetradecanoyl-sn-glycerol 3-phosphate in the cytosol. 1-tetradecanoyl-sn-glycerol 3-phosphate O-acyltransferase (n-C14:0) (EC 2.3.1.51), encoded by WP_055036019.1.
- CTP + H+ + 1,2-ditetradecanoyl-sn-glycerol 3-phosphate => CDP-1,2-ditetradecanoylglycerol + Diphosphate in the cytosol. CDP-diacylglycerol synthetase (n-C14:0) (EC 2.7.7.41), encoded by WP_055038855.1.
- CDP-1,2-ditetradecanoylglycerol + Glycerol 3-phosphate => CMP + H+ + Phosphatidylglycerophosphate (ditetradecanoyl, n-C14:0) in the cytosol. Phosphatidylglycerol synthase (n-C14:0), encoded by WP_055036743.1 or WP_055037862.1.
- CDP-1,2-ditetradecanoylglycerol + L-Serine => CMP + H+ + Phosphatidylserine (ditetradecanoyl, n-C14:0) in the cytosol. Phosphatidylserine syntase (n-C14:0), no gene assigned.
- H+ + Phosphatidylserine (ditetradecanoyl, n-C14:0) => CO2 + Phosphatidylethanolamine (ditetradecanoyl, n-C14:0) in the cytosol. Phosphatidylserine decarboxylase (n-C14:0), no gene assigned.
- H2O + Tetradecanoyl-phosphate (n-C14:0) => 2 H+ + Phosphate + Tetradecanoate (n-C14:0) in the cytosol. Acylphosphatase (C14:0), encoded by WP_055037032.1.
- 2-Acyl-sn-glycero-3-phosphoethanolamine (n-C14:0) + ATP + Tetradecanoate (n-C14:0) => AMP + Phosphatidylethanolamine (ditetradecanoyl, n-C14:0) + Diphosphate in the cytosol. 2-acyl-glycerophospho-ethanolamine acyltransferase (n-C14:0), encoded by WP_055036377.1 or WP_055037756.1.
- 2-Acyl-sn-glycero-3-phosphoglycerol (n-C14:0) + ATP + Tetradecanoate (n-C14:0) => AMP + Phosphatidylglycerol (ditetradecanoyl, n-C14:0) + Diphosphate in the cytosol. 2-acyl-glycerophospho-glycerol acyltransferase (n-C14:0), encoded by WP_055036377.1 or WP_055037756.1.
- H+ + Phosphate + Cis-tetradec-7-enoyl-[acyl-carrier protein] (n-C14:1) => Acyl carrier protein + Tetradecanoyl-phosphate (n-C14:1) in the cytosol. Acyl-(acyl carrier protein):phosphate acyltransferase (C14:1), encoded by WP_082416997.1 or (WP_055036423.1 and WP_082416997.1).
- Glycerol 3-phosphate + Tetradecanoyl-phosphate (n-C14:1) => 1-tetradec-7-enoyl-sn-glycerol 3-phosphate + H+ + Phosphate in the cytosol. Acyl-phosphate:glycerol-3-phosphate acyltransferase (C14:1), encoded by WP_055037223.1.
- 1-tetradec-7-enoyl-sn-glycerol 3-phosphate + Cis-tetradec-7-enoyl-[acyl-carrier protein] (n-C14:1) => Acyl carrier protein + 1,2-ditetradec-7-enoyl-sn-glycerol 3-phosphate in the cytosol. 1-tetradec-7-enoyl-sn-glycerol 3-phosphate O-acyltransferase (n-C14:1) (EC 2.3.1.51), encoded by WP_055036019.1.
- CTP + H+ + 1,2-ditetradec-7-enoyl-sn-glycerol 3-phosphate => CDP-1,2-ditetradec-7-enoylglycerol + Diphosphate in the cytosol. CDP-diacylglycerol synthetase (n-C14:1) (EC 2.7.7.41), encoded by WP_055038855.1.
- CDP-1,2-ditetradec-7-enoylglycerol + Glycerol 3-phosphate => CMP + H+ + Phosphatidylglycerophosphate (ditetradec-7-enoyl, n-C14:1) in the cytosol. Phosphatidylglycerol synthase (n-C14:1), encoded by WP_055036743.1 or WP_055037862.1.
- CDP-1,2-ditetradec-7-enoylglycerol + L-Serine => CMP + H+ + Phosphatidylserine (ditetradec-7-enoyl, n-C14:1) in the cytosol. Phosphatidylserine syntase (n-C14:1), no gene assigned.
- H+ + Phosphatidylserine (ditetradec-7-enoyl, n-C14:1) => CO2 + Phosphatidylethanolamine (ditetradec-7-enoyl, n-C14:1) in the cytosol. Phosphatidylserine decarboxylase (n-C14:1), no gene assigned.
- H2O + Tetradecanoyl-phosphate (n-C14:1) => 2 H+ + Phosphate + Tetradecenoate (n-C14:1) in the cytosol. Acylphosphatase (C14:1), encoded by WP_055037032.1.
- 2-Acyl-sn-glycero-3-phosphoethanolamine (n-C14:1) + ATP + Tetradecenoate (n-C14:1) => AMP + Phosphatidylethanolamine (ditetradec-7-enoyl, n-C14:1) + Diphosphate in the cytosol. 2-acyl-glycerophospho-ethanolamine acyltransferase (n-C14:1), encoded by WP_055036377.1 or WP_055037756.1.
- 2-Acyl-sn-glycero-3-phosphoglycerol (n-C14:1) + ATP + Tetradecenoate (n-C14:1) => AMP + Phosphatidylglycerol (ditetradec-7-enoyl, n-C14:1) + Diphosphate in the cytosol. 2-acyl-glycerophospho-glycerol acyltransferase (n-C14:1), encoded by WP_055036377.1 or WP_055037756.1.
- H+ + Palmitoyl-ACP (n-C16:0ACP) + Phosphate => Acyl carrier protein + Hexadecanoyl-phosphate (n-C16:0) in the cytosol. Acyl-(acyl carrier protein):phosphate acyltransferase (C16:0), encoded by WP_082416997.1 or (WP_055036423.1 and WP_082416997.1).
- Glycerol 3-phosphate + Hexadecanoyl-phosphate (n-C16:0) => 1-hexadecanoyl-sn-glycerol 3-phosphate + H+ + Phosphate in the cytosol. Acyl-phosphate:glycerol-3-phosphate acyltransferase (C16:0), encoded by WP_055037223.1.
- 1-hexadecanoyl-sn-glycerol 3-phosphate + Palmitoyl-ACP (n-C16:0ACP) => Acyl carrier protein + 1,2-dihexadecanoyl-sn-glycerol 3-phosphate in the cytosol. 1-hexadecanoyl-sn-glycerol 3-phosphate O-acyltransferase (n-C16:0) (EC 2.3.1.51), encoded by WP_055036019.1 or WP_055036377.1.
- CTP + H+ + 1,2-dihexadecanoyl-sn-glycerol 3-phosphate => CDP-1,2-dihexadecanoylglycerol + Diphosphate in the cytosol. CDP-diacylglycerol synthetase (n-C16:0) (EC 2.7.7.41), encoded by WP_055038855.1.
- CDP-1,2-dihexadecanoylglycerol + Glycerol 3-phosphate => CMP + H+ + Phosphatidylglycerophosphate (dihexadecanoyl, n-C16:0) in the cytosol. Phosphatidylglycerol synthase (n-C16:0) (EC 2.7.8.5), encoded by WP_055036743.1 or WP_055037862.1.
- CDP-1,2-dihexadecanoylglycerol + L-Serine => CMP + H+ + Phosphatidylserine (dihexadecanoyl, n-C16:0) in the cytosol. Phosphatidylserine syntase (n-C16:0) (EC 2.7.8.8), encoded by WP_055037647.1.
- H+ + Phosphatidylserine (dihexadecanoyl, n-C16:0) => CO2 + Phosphatidylethanolamine (dihexadecanoyl, n-C16:0) in the cytosol. Phosphatidylserine decarboxylase (n-C16:0) (EC 4.1.1.65), encoded by WP_055038830.1.
- H2O + Hexadecanoyl-phosphate (n-C16:0) => 2 H+ + Hexadecanoate (n-C16:0) + Phosphate in the cytosol. Acylphosphatase (C16:0), encoded by WP_055037032.1.
- 2-Acyl-sn-glycero-3-phosphoethanolamine (n-C16:0) + ATP + Hexadecanoate (n-C16:0) => AMP + Phosphatidylethanolamine (dihexadecanoyl, n-C16:0) + Diphosphate in the cytosol. 2-acyl-glycerophospho-ethanolamine acyltransferase (n-C16:0) (EC 2.3.1.40), encoded by WP_055036377.1 or WP_055037756.1.
- 2-Acyl-sn-glycero-3-phosphoglycerol (n-C16:0) + ATP + Hexadecanoate (n-C16:0) => AMP + Phosphatidylglycerol (dihexadecanoyl, n-C16:0) + Diphosphate in the cytosol. 2-acyl-glycerophospho-glycerol acyltransferase (n-C16:0), encoded by WP_055036377.1 or WP_055037756.1.
- H+ + Cis-hexadec-9-enoyl-[acyl-carrier protein] (n-C16:1) + Phosphate => Acyl carrier protein + Hexadecanoyl-phosphate (n-C16:1) in the cytosol. Acyl-(acyl carrier protein):phosphate acyltransferase (C16:1), encoded by WP_082416997.1 or (WP_055036423.1 and WP_082416997.1).
- Glycerol 3-phosphate + Hexadecanoyl-phosphate (n-C16:1) => 1-hexadec-9-enoyl-sn-glycerol 3-phosphate + H+ + Phosphate in the cytosol. Acyl-phosphate:glycerol-3-phosphate acyltransferase (C16:1), encoded by WP_055037223.1.
- 1-hexadec-9-enoyl-sn-glycerol 3-phosphate + Cis-hexadec-9-enoyl-[acyl-carrier protein] (n-C16:1) => Acyl carrier protein + 1,2-dihexadec-9-enoyl-sn-glycerol 3-phosphate in the cytosol. 1-hexadec-7-enoyl-sn-glycerol 3-phosphate O-acyltransferase (n-C16:1) (EC 2.3.1.51), encoded by WP_055036019.1 or WP_055036377.1.
- CTP + H+ + 1,2-dihexadec-9-enoyl-sn-glycerol 3-phosphate => CDP-1,2-dihexadec-9-enoylglycerol + Diphosphate in the cytosol. CDP-diacylglycerol synthetase (n-C16:1) (EC 2.7.7.41), encoded by WP_055038855.1.
- CDP-1,2-dihexadec-9-enoylglycerol + Glycerol 3-phosphate => CMP + H+ + Phosphatidylglycerophosphate (dihexadec-9-enoyl, n-C16:1) in the cytosol. Phosphatidylglycerol synthase (n-C16:1) (EC 2.7.8.5), encoded by WP_055036743.1 or WP_055037862.1.
- CDP-1,2-dihexadec-9-enoylglycerol + L-Serine => CMP + H+ + Phosphatidylserine (dihexadec-9-enoyl, n-C16:1) in the cytosol. Phosphatidylserine syntase (n-C16:1) (EC 2.7.8.8), no gene assigned.
- H+ + Phosphatidylserine (dihexadec-9-enoyl, n-C16:1) => CO2 + Phosphatidylethanolamine (dihexadec-9enoyl, n-C16:1) in the cytosol. Phosphatidylserine decarboxylase (n-C16:1) (EC 4.1.1.65), no gene assigned.
- H2O + Hexadecanoyl-phosphate (n-C16:1) => 2 H+ + Hexadecenoate (n-C16:1) + Phosphate in the cytosol. Acylphosphatase (C16:1), encoded by WP_055037032.1.
- 2-Acyl-sn-glycero-3-phosphoethanolamine (n-C16:1) + ATP + Hexadecenoate (n-C16:1) => AMP + Phosphatidylethanolamine (dihexadec-9enoyl, n-C16:1) + Diphosphate in the cytosol. 2-acyl-glycerophospho-ethanolamine acyltransferase (n-C16:1), encoded by WP_055036377.1 or WP_055037756.1.
- 2-Acyl-sn-glycero-3-phosphoglycerol (n-C16:1) + ATP + Hexadecenoate (n-C16:1) => AMP + Phosphatidylglycerol (dihexadec-9-enoyl, n-C16:1) + Diphosphate in the cytosol. 2-acyl-glycerophospho-glycerol acyltransferase (n-C16:1), encoded by WP_055036377.1 or WP_055037756.1.
- H+ + Octadecanoyl-ACP (n-C18:0ACP) + Phosphate => Acyl carrier protein + Octadecanoyl-phosphate (n-C18:0) in the cytosol. Acyl-(acyl carrier protein):phosphate acyltransferase (C18:0), encoded by WP_082416997.1 or (WP_055036423.1 and WP_082416997.1).
- Glycerol 3-phosphate + Octadecanoyl-phosphate (n-C18:0) => 1-octadecanoyl-sn-glycerol 3-phosphate + H+ + Phosphate in the cytosol. Acyl-phosphate:glycerol-3-phosphate acyltransferase (C18:0), encoded by WP_055037223.1.
- 1-octadecanoyl-sn-glycerol 3-phosphate + Octadecanoyl-ACP (n-C18:0ACP) => Acyl carrier protein + 1,2-dioctadecanoyl-sn-glycerol 3-phosphate in the cytosol. 1-octadecanoyl-sn-glycerol 3-phosphate O-acyltransferase (n-C18:0) (EC 2.3.1.51), encoded by WP_055036019.1 or WP_055036377.1.
- CTP + H+ + 1,2-dioctadecanoyl-sn-glycerol 3-phosphate => CDP-1,2-dioctadecanoylglycerol + Diphosphate in the cytosol. CDP-diacylglycerol synthetase (n-C18:0) (EC 2.7.7.41), encoded by WP_055038855.1.
- CDP-1,2-dioctadecanoylglycerol + Glycerol 3-phosphate => CMP + H+ + Phosphatidylglycerophosphate (dioctadecanoyl, n-C18:0) in the cytosol. Phosphatidylglycerol synthase (n-C18:0) (EC 2.7.8.5), encoded by WP_055036743.1 or WP_055037862.1.
- CDP-1,2-dioctadecanoylglycerol + L-Serine => CMP + H+ + Phosphatidylserine (dioctadecanoyl, n-C18:0) in the cytosol. Phosphatidylserine syntase (n-C18:0) (EC 2.7.8.8), encoded by WP_055037647.1.
- H+ + Phosphatidylserine (dioctadecanoyl, n-C18:0) => CO2 + Phosphatidylethanolamine (dioctadecanoyl, n-C18:0) in the cytosol. Phosphatidylserine decarboxylase (n-C18:0) (EC 4.1.1.65), encoded by WP_055038830.1.
- H2O + Octadecanoyl-phosphate (n-C18:0) => 2 H+ + Octadecanoate (n-C18:0) + Phosphate in the cytosol. Acylphosphatase (C18:0), encoded by WP_055037032.1.
- 2-Acyl-sn-glycero-3-phosphoethanolamine (n-C18:0) + ATP + Octadecanoate (n-C18:0) => AMP + Phosphatidylethanolamine (dioctadecanoyl, n-C18:0) + Diphosphate in the cytosol. 2-acyl-glycerophospho-ethanolamine acyltransferase (n-C18:0) (EC 2.3.1.40), encoded by WP_055036377.1 or WP_055037756.1.
- 2-Acyl-sn-glycero-3-phosphoglycerol (n-C18:0) + ATP + Octadecanoate (n-C18:0) => AMP + Phosphatidylglycerol (dioctadecanoyl, n-C18:0) + Diphosphate in the cytosol. 2-acyl-glycerophospho-glycerol acyltransferase (n-C18:0), encoded by WP_055036377.1 or WP_055037756.1.
- H+ + Cis-octadec-11-enoyl-[acyl-carrier protein] (n-C18:1) + Phosphate => Acyl carrier protein + Octadecanoyl-phosphate (n-C18:1) in the cytosol. Acyl-(acyl carrier protein):phosphate acyltransferase (C18:1), encoded by WP_082416997.1 or (WP_055036423.1 and WP_082416997.1).
- Glycerol 3-phosphate + Octadecanoyl-phosphate (n-C18:1) => 1-octadec-11-enoyl-sn-glycerol 3-phosphate + H+ + Phosphate in the cytosol. Acyl-phosphate:glycerol-3-phosphate acyltransferase (C18:1), encoded by WP_055037223.1.
- 1-octadec-11-enoyl-sn-glycerol 3-phosphate + Cis-octadec-11-enoyl-[acyl-carrier protein] (n-C18:1) => Acyl carrier protein + 1,2-dioctadec-11-enoyl-sn-glycerol 3-phosphate in the cytosol. 1-octadec-7-enoyl-sn-glycerol 3-phosphate O-acyltransferase (n-C18:1) (EC 2.3.1.51), encoded by WP_055036019.1 or WP_055036377.1.
- CTP + H+ + 1,2-dioctadec-11-enoyl-sn-glycerol 3-phosphate => CDP-1,2-dioctadec-11-enoylglycerol + Diphosphate in the cytosol. CDP-diacylglycerol synthetase (n-C18:1) (EC 2.7.7.41), encoded by WP_055038855.1.
- CDP-1,2-dioctadec-11-enoylglycerol + Glycerol 3-phosphate => CMP + H+ + Phosphatidylglycerophosphate (dioctadec-11-enoyl, n-C18:1) in the cytosol. Phosphatidylglycerol synthase (n-C18:1) (EC 2.7.8.5), encoded by WP_055036743.1 or WP_055037862.1.
- H2O + Octadecanoyl-phosphate (n-C18:1) => 2 H+ + Octadecenoate (n-C18:1) + Phosphate in the cytosol. Acylphosphatase (C18:1), encoded by WP_055037032.1.
- 2-Acyl-sn-glycero-3-phosphoethanolamine (n-C18:1) + ATP + Octadecenoate (n-C18:1) => AMP + Phosphatidylethanolamine (dioctadec-11-enoyl, n-C18:1) + Diphosphate in the cytosol. 2-acyl-glycerophospho-ethanolamine acyltransferase (n-C18:1), encoded by WP_055036377.1 or WP_055037756.1.
- 2-Acyl-sn-glycero-3-phosphoglycerol (n-C18:1) + ATP + Octadecenoate (n-C18:1) => AMP + Phosphatidylglycerol (dioctadec-11-enoyl, n-C18:1) + Diphosphate in the cytosol. 2-acyl-glycerophospho-glycerol acyltransferase (n-C18:1), encoded by WP_055036377.1 or WP_055037756.1.
- 1,2-Diacyl-sn-glycerol (didodecanoyl, n-C12:0) + ATP => ADP + H+ + 1,2-didodecanoyl-sn-glycerol 3-phosphate in the cytosol. Diacylglycerol kinase (n-C12:0), encoded by WP_055038662.1.
- 1,2-Diacyl-sn-glycerol (ditetradecanoyl, n-C14:0) + ATP => ADP + H+ + 1,2-ditetradecanoyl-sn-glycerol 3-phosphate in the cytosol. Diacylglycerol kinase (n-C14:0), encoded by WP_055038662.1.
- 1,2-Diacyl-sn-glycerol (ditetradec-7-enoyl, n-C14:1) + ATP => ADP + H+ + 1,2-ditetradec-7-enoyl-sn-glycerol 3-phosphate in the cytosol. Diacylglycerol kinase (n-C14:1), encoded by WP_055038662.1.
- 1,2-Diacyl-sn-glycerol (dihexadecanoyl, n-C16:0) + ATP => ADP + H+ + 1,2-dihexadecanoyl-sn-glycerol 3-phosphate in the cytosol. Diacylglycerol kinase (n-C16:0) (EC 2.7.1.107), encoded by WP_055038662.1.
- 1,2-Diacyl-sn-glycerol (dihexadec-9-enoyl, n-C16:1) + ATP => ADP + H+ + 1,2-dihexadec-9-enoyl-sn-glycerol 3-phosphate in the cytosol. Diacylglycerol kinase (n-C16:1), encoded by WP_055038662.1.
- 1,2-Diacyl-sn-glycerol (dioctadecanoyl, n-C18:0) + ATP => ADP + H+ + 1,2-dioctadecanoyl-sn-glycerol 3-phosphate in the cytosol. Diacylglycerol kinase (n-C18:0), encoded by WP_055038662.1.
- 1,2-Diacyl-sn-glycerol (dioctadec-11-enoyl, n-C18:1) + ATP => ADP + H+ + 1,2-dioctadec-11-enoyl-sn-glycerol 3-phosphate in the cytosol. Diacylglycerol kinase (n-C18:1), encoded by WP_055038662.1.
- 2-Acyl-sn-glycero-3-phosphoethanolamine (n-C12:0) + H2O => Dodecanoate (n-C12:0) + Sn-Glycero-3-phosphoethanolamine + H+ in the cytosol. Lysophospholipase L2 (2-acylglycerophosphoethanolamine, n-C12:0), encoded by WP_055037950.1.
- Sn-Glycero-3-phosphoethanolamine + H2O => Ethanolamine + Glycerol 3-phosphate + H+ in the cytosol. Glycerophosphodiester phosphodiesterase (Glycerophosphoethanolamine) (EC 3.1.4.46), encoded by WP_055037071.1 or WP_055037308.1.
- Glycerol 3-phosphate + NAD+ <=> Dihydroxyacetone phosphate + H+ + NADH in the cytosol. Glycerol-3-phosphate dehydrogenase (NAD) (EC 1.1.1.94), encoded by WP_055035998.1 or WP_055037984.1.
- 2-Acyl-sn-glycero-3-phosphoethanolamine (n-C14:0) + H2O => Sn-Glycero-3-phosphoethanolamine + H+ + Tetradecanoate (n-C14:0) in the cytosol. Lysophospholipase L2 (2-acylglycerophosphoethanolamine, n-C14:0), encoded by WP_055037950.1.
- 2-Acyl-sn-glycero-3-phosphoethanolamine (n-C14:1) + H2O => Sn-Glycero-3-phosphoethanolamine + H+ + Tetradecenoate (n-C14:1) in the cytosol. Lysophospholipase L2 (2-acylglycerophosphoethanolamine, n-C14:1), encoded by WP_055037950.1.
- 2-Acyl-sn-glycero-3-phosphoethanolamine (n-C16:0) + H2O => Sn-Glycero-3-phosphoethanolamine + H+ + Hexadecanoate (n-C16:0) in the cytosol. Lysophospholipase L2 (2-acylglycerophosphoethanolamine, n-C16:0) (EC 3.1.1.5), encoded by WP_055036161.1 or WP_055037950.1.
- 2-Acyl-sn-glycero-3-phosphoethanolamine (n-C16:1) + H2O => Sn-Glycero-3-phosphoethanolamine + H+ + Hexadecenoate (n-C16:1) in the cytosol. Lysophospholipase L2 (2-acylglycerophosphoethanolamine, n-C16:1), encoded by WP_055037950.1.
- 2-Acyl-sn-glycero-3-phosphoglycerol (n-C12:0) + H2O => Dodecanoate (n-C12:0) + Glycerophosphoglycerol + H+ in the cytosol. Lysophospholipase L2 (2-acylglycerophosphoglycerol, n-C12:0), encoded by WP_055037950.1.
- Glycerophosphoglycerol + H2O => Glycerol + Glycerol 3-phosphate + H+ in the cytosol. Glycerophosphodiester phosphodiesterase (Glycerophosphoglycerol) (EC 3.1.4.46), encoded by WP_055037071.1.
- 2-Acyl-sn-glycero-3-phosphoglycerol (n-C14:0) + H2O => Glycerophosphoglycerol + H+ + Tetradecanoate (n-C14:0) in the cytosol. Lysophospholipase L2 (2-acylglycerophosphoglycerol, n-C14:0), encoded by WP_055037950.1.
- 2-Acyl-sn-glycero-3-phosphoglycerol (n-C14:1) + H2O => Glycerophosphoglycerol + H+ + Tetradecenoate (n-C14:1) in the cytosol. Lysophospholipase L2 (2-acylglycerophosphoglycerol, n-C14:1), encoded by WP_055037950.1.
- 2-Acyl-sn-glycero-3-phosphoglycerol (n-C16:0) + H2O => Glycerophosphoglycerol + H+ + Hexadecanoate (n-C16:0) in the cytosol. Lysophospholipase L2 (2-acylglycerophosphoglycerol, n-C16:0), encoded by WP_055037950.1.
- 2-Acyl-sn-glycero-3-phosphoglycerol (n-C16:1) + H2O => Glycerophosphoglycerol + H+ + Hexadecenoate (n-C16:1) in the cytosol. Lysophospholipase L2 (2-acylglycerophosphoglycerol, n-C16:1), encoded by WP_055037950.1.
- 2-Acyl-sn-glycero-3-phosphoglycerol (n-C18:0) + H2O => Glycerophosphoglycerol + H+ + Octadecanoate (n-C18:0) in the cytosol. Lysophospholipase L2 (2-acylglycerophosphoglycerol, n-C18:0), encoded by WP_055037950.1.
- 2-Acyl-sn-glycero-3-phosphoglycerol (n-C18:1) + H2O => Glycerophosphoglycerol + H+ + Octadecenoate (n-C18:1) in the cytosol. Lysophospholipase L2 (2-acylglycerophosphoglycerol, n-C18:1), encoded by WP_055037950.1.
- H2O + 1,2-didodecanoyl-sn-glycerol 3-phosphate => 1,2-Diacyl-sn-glycerol (didodecanoyl, n-C12:0) + Phosphate in the periplasm. Phosphatidate phosphatase (periplasmic, n-C12:0), no gene assigned.
- H2O + 1,2-ditetradecanoyl-sn-glycerol 3-phosphate => 1,2-Diacyl-sn-glycerol (ditetradecanoyl, n-C14:0) + Phosphate in the periplasm. Phosphatidate phosphatase (periplasmic, n-C14:0), no gene assigned.
- H2O + 1,2-ditetradec-7-enoyl-sn-glycerol 3-phosphate => 1,2-Diacyl-sn-glycerol (ditetradec-7-enoyl, n-C14:1) + Phosphate in the periplasm. Phosphatidate phosphatase (periplasmic, n-C14:1), no gene assigned.
- H2O + 1,2-dihexadecanoyl-sn-glycerol 3-phosphate => 1,2-Diacyl-sn-glycerol (dihexadecanoyl, n-C16:0) + Phosphate in the periplasm. Phosphatidate phosphatase (periplasmic, n-C16:0) (EC 3.1.3.4), no gene assigned.
- H2O + 1,2-dihexadec-9-enoyl-sn-glycerol 3-phosphate => 1,2-Diacyl-sn-glycerol (dihexadec-9-enoyl, n-C16:1) + Phosphate in the periplasm. Phosphatidate phosphatase (periplasmic, n-C16:1), no gene assigned.
- H2O + 1,2-dioctadecanoyl-sn-glycerol 3-phosphate => 1,2-Diacyl-sn-glycerol (dioctadecanoyl, n-C18:0) + Phosphate in the periplasm. Phosphatidate phosphatase (periplasmic, n-C18:0), no gene assigned.
- H2O + 1,2-dioctadec-11-enoyl-sn-glycerol 3-phosphate => 1,2-Diacyl-sn-glycerol (dioctadec-11-enoyl, n-C18:1) + Phosphate in the periplasm. Phosphatidate phosphatase (periplasmic, n-C18:1), no gene assigned.
- H2O + Phosphatidylglycerophosphate (didodecanoyl, n-C12:0) => Phosphatidylglycerol (didodecanoyl, n-C12:0) + Phosphate in the periplasm. Phosphatidylglycerol phosphate phosphatase (periplasm, n-C14:0) (EC 3.1.3.27), no gene assigned.
- H2O + Phosphatidylglycerol (didodecanoyl, n-C12:0) => 2-Acyl-sn-glycero-3-phosphoglycerol (n-C12:0) + Dodecanoate (n-C12:0) + H+ in the periplasm. Phospholipase A1 (phosphatidylglycerol, n-C12:0) (periplasm), no gene assigned.
- H2O + Phosphatidylglycerophosphate (ditetradecanoyl, n-C14:0) => Phosphatidylglycerol (ditetradecanoyl, n-C14:0) + Phosphate in the periplasm. Phosphatidylglycerol phosphate phosphatase (periplasm, n-C14:0), no gene assigned.
- H2O + Phosphatidylglycerol (ditetradecanoyl, n-C14:0) => 2-Acyl-sn-glycero-3-phosphoglycerol (n-C14:0) + H+ + Tetradecanoate (n-C14:0) in the periplasm. Phospholipase A1 (phosphatidylglycerol, n-C14:0) (periplasm), no gene assigned.
- H2O + Phosphatidylglycerophosphate (ditetradec-7-enoyl, n-C14:1) => Phosphatidylglycerol (ditetradec-7-enoyl, n-C14:1) + Phosphate in the periplasm. Phosphatidylglycerol phosphate phosphatase (periplasm, n-C14:1), no gene assigned.
- H2O + Phosphatidylglycerol (ditetradec-7-enoyl, n-C14:1) => 2-Acyl-sn-glycero-3-phosphoglycerol (n-C14:1) + H+ + Tetradecenoate (n-C14:1) in the periplasm. Phospholipase A1 (phosphatidylglycerol, n-C14:1) (periplasm), no gene assigned.
- H2O + Phosphatidylglycerophosphate (dihexadecanoyl, n-C16:0) => Phosphatidylglycerol (dihexadecanoyl, n-C16:0) + Phosphate in the periplasm. Phosphatidylglycerol phosphate phosphatase (periplasm, n-C16:0) (EC 3.1.3.27), no gene assigned.
- H2O + Phosphatidylglycerol (dihexadecanoyl, n-C16:0) => 2-Acyl-sn-glycero-3-phosphoglycerol (n-C16:0) + H+ + Hexadecanoate (n-C16:0) in the periplasm. Phospholipase A1 (phosphatidylglycerol, n-C16:0) (periplasm), no gene assigned.
- H2O + Phosphatidylglycerophosphate (dihexadec-9-enoyl, n-C16:1) => Phosphatidylglycerol (dihexadec-9-enoyl, n-C16:1) + Phosphate in the periplasm. Phosphatidylglycerol phosphate phosphatase (periplasm, n-C16:1) (EC 3.1.3.27), no gene assigned.
- H2O + Phosphatidylglycerol (dihexadec-9-enoyl, n-C16:1) => 2-Acyl-sn-glycero-3-phosphoglycerol (n-C16:1) + H+ + Hexadecenoate (n-C16:1) in the periplasm. Phospholipase A1 (phosphatidylglycerol, n-C16:1) (periplasm), no gene assigned.
- H2O + Phosphatidylglycerophosphate (dioctadecanoyl, n-C18:0) => Phosphatidylglycerol (dioctadecanoyl, n-C18:0) + Phosphate in the periplasm. Phosphatidylglycerol phosphate phosphatase (periplasm, n-C18:0) (EC 3.1.3.27), no gene assigned.
- H2O + Phosphatidylglycerol (dioctadecanoyl, n-C18:0) => 2-Acyl-sn-glycero-3-phosphoglycerol (n-C18:0) + H+ + Octadecanoate (n-C18:0) in the periplasm. Phospholipase A1 (phosphatidylglycerol, n-C18:0) (periplasm), no gene assigned.
- H2O + Phosphatidylglycerophosphate (dioctadec-11-enoyl, n-C18:1) => Phosphatidylglycerol (dioctadec-11-enoyl, n-C18:1) + Phosphate in the periplasm. Phosphatidylglycerol phosphate phosphatase (periplasm, n-C18:1) (EC 3.1.3.27), no gene assigned.
- H2O + Phosphatidylglycerol (dioctadec-11-enoyl, n-C18:1) => 2-Acyl-sn-glycero-3-phosphoglycerol (n-C18:1) + H+ + Octadecenoate (n-C18:1) in the periplasm. Phospholipase A1 (phosphatidylglycerol, n-C18:1) (periplasm), no gene assigned.
- H2O + Phosphatidylethanolamine (didodecanoyl, n-C12:0) => 2-Acyl-sn-glycero-3-phosphoethanolamine (n-C12:0) + Dodecanoate (n-C12:0) + H+ in the periplasm. Phospholipase A1 (phosphatidylethanolamine, n-C12:0) (periplasm), no gene assigned.
- H2O + Phosphatidylethanolamine (ditetradecanoyl, n-C14:0) => 2-Acyl-sn-glycero-3-phosphoethanolamine (n-C14:0) + H+ + Tetradecanoate (n-C14:0) in the periplasm. Phospholipase A1 (phosphatidylethanolamine, n-C14:0) (periplasm), no gene assigned.
- H2O + Phosphatidylethanolamine (ditetradec-7-enoyl, n-C14:1) => 2-Acyl-sn-glycero-3-phosphoethanolamine (n-C14:1) + H+ + Tetradecenoate (n-C14:1) in the periplasm. Phospholipase A1 (phosphatidylethanolamine, n-C14:1) (periplasm), no gene assigned.
- H2O + Phosphatidylethanolamine (dihexadecanoyl, n-C16:0) => 2-Acyl-sn-glycero-3-phosphoethanolamine (n-C16:0) + H+ + Hexadecanoate (n-C16:0) in the periplasm. Phospholipase A1 (phosphatidylethanolamine, n-C16:0) (periplasm) (EC 3.1.1.32), no gene assigned.
- H2O + Phosphatidylethanolamine (dihexadec-9enoyl, n-C16:1) => 2-Acyl-sn-glycero-3-phosphoethanolamine (n-C16:1) + H+ + Hexadecenoate (n-C16:1) in the periplasm. Phospholipase A1 (phosphatidylethanolamine, n-C16:1) (periplasm), no gene assigned.
- H2O + Phosphatidylethanolamine (dioctadec-11-enoyl, n-C18:1) => 2-Acyl-sn-glycero-3-phosphoethanolamine (n-C18:1) + H+ + Octadecenoate (n-C18:1) in the periplasm. Phospholipase A1 (phosphatidylethanolamine, n-C18:1) (periplasm), no gene assigned.
- H2O + Phosphatidylethanolamine (dioctadecanoyl, n-C18:0) => 1-Acyl-sn-glycero-3-phosphoethanolamine (n-C18:0) + H+ + Octadecanoate (n-C18:0) in the periplasm. Phospholipase A2 (phosphatidylethanolamine, n-C18:0) (periplasm), no gene assigned.
- 1-Acyl-sn-glycero-3-phosphoethanolamine (n-C18:0) + H2O => Sn-Glycero-3-phosphoethanolamine + H+ + Octadecanoate (n-C18:0) in the periplasm. Lysophospholipase L1 (2-acylglycerophosphoethanolamine, n-C18:0) (periplasm), encoded by WP_082417267.1.

Genes: WP_055036377.1, WP_055037756.1, WP_082416997.1, WP_055036423.1, WP_055036019.1, WP_055037223.1, WP_055037032.1, WP_055038662.1, WP_055038855.1, WP_055035998.1, WP_055037984.1, WP_055037071.1, WP_055037308.1, WP_082417267.1, WP_055037950.1, WP_055036161.1, WP_055036743.1, WP_055037862.1, WP_055038830.1, WP_055037647.1